Chromatin organisation > post-translational histone modification > histone lysine methylation > class-II histone methyltransferase (ASH)
Chenopodium quinoa, MapMan bin assignment (PLAZA 5.0)

Identifier: 12.3.3.3
Parent bin: Chromatin organisation > post-translational histone modification > histone lysine methylation

Genes assigned to this bin (10):
LOC110704405, LOC110715831, AUR62027898, LOC110721889, AUR62026672, AUR62040579, AUR62023625, LOC110713877, AUR62004124, AUR62013717
